A KEGG organism pathway
Organism: Halalkaliarchaeum desulfuricum (Prokaryotes > Archaea > Methanobacteriota > Halalkaliarchaeum)
The steps and any description are KEGG's general ones. This genome's genes are matched to them by orthology.

Interactions and regulation (reference wiring, genes placed by orthology)
- Key: -> activation, -| inhibition, => induced expression, =| repressed expression, --- binding, -+- dissociation, ..> indirect effect, -/- lost interaction, ... state change.
- Orthophosphate is linked to the complex of pstB/pstB2 + pstA/pstA2 + pstC/pstC2 + pstS/pstS2 (relation type not given)
- Molybdate/Tungstate is linked to the complex of wtpC + wtpB + wtpA (relation type not given)
- Tungstate is linked to the complex of tupC + tupB + tupA (relation type not given)
- Orthophosphoric monoester is linked to the complex of phnC/phnC2 + phnE/phnE2/phnE3 + phnD/phnD2 (relation type not given)
- Alkanesulfonate is linked to the complex of tauD + tauC2/tauC3 + tauA2 (relation type not given)
- Thiamine is linked to the complex of thiQ + thiP + thiB (relation type not given)
- Fe3+ is linked to the complex of afuC/AArcSl_0377 [afuC] + afuB/afuB2 + afuA (relation type not given)
- Maltose/Maltodextrin is linked to malK/malK2 (relation type not given)
- Betaine/Choline/L-Proline is linked to the complex of opuA + opuBD/opuBD2 + opuC (relation type not given)
- Galactose oligosaccharide/Cyclomaltodextrin/Maltodextrin is linked to the complex of malK/malK2 + malG2 + malF2 + malE2 (relation type not given)
- L-Valine/L-Leucine/L-Isoleucine is linked to the complex of livF + livG + livM + livH + natB (relation type not given)
- Melibiose/Raffinose/Isomaltotriose is linked to malK/malK2 (relation type not given)
- Mannitol/D-Sorbitol is linked to malK/malK2 (relation type not given)
- Sucrose/Maltose/alpha,alpha-Trehalose is linked to malK/malK2 (relation type not given)
- alpha,alpha-Trehalose/Maltose is linked to the complex of malG + malF + malE (relation type not given)
- Cellobiose is linked to malK/malK2 (relation type not given)
- alpha-1,5-L-Arabinobiose/alpha-1,5-L-Arabinotriose/alpha-1,5-L-Arabinotetraose is linked to malK/malK2 (relation type not given)
- Chitobiose is linked to malK/malK2 (relation type not given)
- D-Glucose/D-Mannose is linked to malK/malK2 (relation type not given)
- Adenosine/Inosine/Uridine is linked to the complex of AArcSl_2172 [bmpA] + AArcSl_2169 [nupC] + AArcSl_2171 [nupA] + AArcSl_2170 [nupB] (relation type not given)
- Zinc cation is linked to the complex of znuC + znuB + znuA (relation type not given)
- Biotin is linked to the complex of bioN + bioM + bioY (relation type not given)
- Biotin is linked to bioY (relation type not given)

Genes
- livG (AArcSl_1253): branched-chain amino acid transport system ATP-binding protein [K01995]
- livF (AArcSl_1254): branched-chain amino acid transport system ATP-binding protein [K01996]
- livH (AArcSl_1251): branched-chain amino acid transport system permease protein [K01997]
- livM (AArcSl_1252): branched-chain amino acid transport system permease protein [K01998]
- natB (AArcSl_1255): neutral amino acid transport system substrate-binding protein [K01999]
- AArcSl_0377: ABC-type spermidine\/putrescine transport system, ATPase [K02010; EC 7.2.2.7]
- afuC (AArcSl_0386): iron(III) transport system ATP-binding protein [K02010; EC 7.2.2.7]
- afuB (AArcSl_0381): iron(III) transport system permease protein [K02011]
- afuB2 (AArcSl_2808): iron(III) transport system permease protein [K02011]
- afuA (AArcSl_2807): iron(III) transport system substrate-binding protein [K02012]
- pstB (AArcSl_2740): phosphate transport system ATP-binding protein [K02036; EC 7.3.2.1]
- pstB2 (AArcSl_3111): phosphate transport system ATP-binding protein [K02036; EC 7.3.2.1]
- pstC (AArcSl_2738): phosphate transport system permease protein [K02037]
- pstC2 (AArcSl_3113): phosphate transport system permease protein [K02037]
- pstA (AArcSl_2739): phosphate transport system permease protein [K02038]
- pstA2 (AArcSl_3112): phosphate transport system permease protein [K02038]
- pstS (AArcSl_2737): phosphate transport system substrate-binding protein [K02040]
- pstS2 (AArcSl_3114): phosphate transport system substrate-binding protein [K02040]
- phnC (AArcSl_0607): phosphonate transport system ATP-binding protein [K02041; EC 7.3.2.2]
- phnC2 (AArcSl_1711): phosphonate transport system ATP-binding protein [K02041; EC 7.3.2.2]
- phnE (AArcSl_0605): phosphonate transport system permease protein [K02042]
- phnE2 (AArcSl_0606): phosphonate transport system permease protein [K02042]
- phnE3 (AArcSl_1712): phosphonate transport system permease protein [K02042]
- phnD (AArcSl_0608): phosphonate transport system substrate-binding protein [K02044]
- phnD2 (AArcSl_1710): phosphonate transport system substrate-binding protein [K02044]
- thiQ (AArcSl_1810): thiamine transport system ATP-binding protein [K02062; EC 7.6.2.15]
- thiP (AArcSl_1811): thiamine transport system permease protein [K02063]
- thiB (AArcSl_1812): thiamine transport system substrate-binding protein [K02064]
- bioY (AArcSl_0361): biotin transport protein BioY [K03523]
- tupA (AArcSl_0704): tungstate transport system substrate-binding protein [K05772]
- tupB (AArcSl_0705): tungstate transport system permease protein [K05773]
- opuC (AArcSl_2217): ABC-type proline\/glycine betaine transport system, substrate-binding protein [K05845]
- opuBD (AArcSl_2214): ABC-type proline\/glycine betaine transport system, permease component [K05846]
- opuBD2 (AArcSl_2216): ABC-type proline\/glycine betaine transport system, permease component [K05846]
- opuA (AArcSl_2215): ABC-type proline\/glycine betaine transport system, ATPase component [K05847; EC 7.6.2.9]
- tupC (AArcSl_0706): tungstate transport system ATP-binding protein [K06857; EC 7.3.2.6]
- AArcSl_2172: ABC-type transport system, substrate-binding protein [K07335]
- znuA (AArcSl_0634): zinc transport system substrate-binding protein [K09815]
- znuB (AArcSl_0632): zinc transport system permease protein [K09816]
- znuC (AArcSl_0633): zinc transport system ATP-binding protein [K09817; EC 7.2.2.20]
- malK (AArcSl_0977): ABC-type sugar transport system, ATP-binding protein [K10112; EC 7.5.2.-]
- malK2 (AArcSl_1397): ABC-type sugar transport system, ATPase component [K10112; EC 7.5.2.-]
- malE (AArcSl_0980): ABC-type sugar transport system, substrate-binding protein [K10236]
- malF (AArcSl_0979): ABC-type sugar transport system, permease protein [K10237]
- malG (AArcSl_0978): ABC-type sugar transport system, permease protein [K10238]
- msbA (AArcSl_2941): ATP-binding cassette, subfamily B [K11085; EC 7.5.2.6]
- wtpA (AArcSl_3137): molybdate\/tungstate transport system substrate-binding protein [K15495]
- wtpB (AArcSl_3136): molybdate\/tungstate transport system permease protein [K15496]
- wtpC (AArcSl_3135): molybdate\/tungstate transport system ATP-binding protein [K15497; EC 7.3.2.5, 7.3.2.6]
- tauA2 (AArcSl_1387): ABC-type nitrate\/sulfonate\/bicarbonate transport system, periplasmic component [K15553]
- tauC2 (AArcSl_1384): ABC-type nitrate\/sulfonate\/bicarbonate transport system, permease component [K15554]
- tauC3 (AArcSl_1386): ABC-type nitrate\/sulfonate\/bicarbonate transport system, permease component [K15554]
- tauD (AArcSl_1385): ABC-type nitrate\/sulfonate\/bicarbonate transport system, ATPase component [K15555; EC 7.6.2.14]
- malE2 (AArcSl_1396): ABC-type sugar transport system, substrate-binding protein [K15770]
- malF2 (AArcSl_1395): ABC-type sugar transport system, permease component [K15771]
- malG2 (AArcSl_1394): ABC-type sugar transport system, permease component [K15772]
- bioN (AArcSl_0363): biotin transport system permease protein [K16783]
- bioM (AArcSl_0362): biotin transport system ATP-binding protein [K16784; EC 7.6.2.-]
- AArcSl_0099: ABC transporter ATP-binding protein [K19340]
- AArcSl_0100: ABC transporter permease [K19341]
- AArcSl_2170: ABC-type transport system, permease component [K23535]
- AArcSl_2169: ABC-type transport system, permease component [K23536]
- AArcSl_2171: ABC-type transport system, ATPase component [K23537]

This pathway is ABC transporters - Halalkaliarchaeum desulfuricum.
KEGG pathway hdf02010
Class: Environmental Information Processing > Membrane transport

The ATP-binding cassette (ABC) transporters form one of the largest known protein families, and are widespread in bacteria, archaea, and eukaryotes. They couple ATP hydrolysis to active transport of a wide variety of substrates such as ions, sugars, lipids, sterols, peptides, proteins, and drugs. The structure of a prokaryotic ABC transporter usually consists of three components; typically two integral membrane proteins each having six transmembrane segments, two peripheral proteins that bind and hydrolyze ATP, and a periplasmic (or lipoprotein) substrate-binding protein. Many of the genes for the three components form operons as in fact observed in many bacterial and archaeal genomes. On the other hand, in a typical eukaryotic ABC transporter, the membrane spanning protein and the ATP-binding protein are fused, forming a multi-domain protein with the membrane-spanning domain (MSD) and the nucleotide-binding domain (NBD).
